Organism: Solanum tuberosum

Inferred computationally, by protein orthology, from the curated rice pathway; names of forms and residue numbers follow that pathway's proteins.

Steps:

Step 1: glutathione synthetase
Equation: gGluCys + ATP + Gly → GSH + Pi + ADP
Compartment: cytosol
Catalysed by: LOC102589405, glutathione synthase activity (EC 6.3.2.3)
Where:
  gGluCys = L-gamma-glutamyl-L-cysteinate(1-)
  Gly = glycine zwitterion
  GSH = glutathionate(1-)

Members (1): LOC102589405

Name of the pathway: Glutathione biosynthesis
Plant Reactome R-STU-1119483

Part of: Cofactor biosyntheses